One subsystem of AGORA2 Bacillus subtilis ERR2221132, a genome-scale metabolic model of Bacillus subtilis ERR2221132, version 2.01: 6 reactions and 8 genes.

1. b-galactosidase, EC 3.2.1.23
   Water + Lactose => D-Galactose + D-glucose  (cytosol)
   Genes: ERR2221132.contigs.RAST.CDS.1384 or ERR2221132.contigs.RAST.CDS.3844
   MetaNetX MNXR93705

2. Galactokinase, EC 2.7.1.6
   ATP + D-Galactose => ADP + D-galactopyranose 1-phosphate + proton  (cytosol)
   Genes: ERR2221132.contigs.RAST.CDS.2446
   MetaNetX MNXR32659

3. Galactose-1-Phosphate Uridylyltransferase, EC 2.7.7.10, 2.7.7.64
   D-galactopyranose 1-phosphate + proton + UTP <=> Diphosphate + UDP-D-galactose(2-)  (cytosol)
   Genes: ERR2221132.contigs.RAST.CDS.2447
   Rhea 14212; KEGG R00502; MetaNetX MNXR100014

4. UDPglucose 4-Epimerase, EC 5.1.3.2
   UDPglucose <=> UDP-D-galactose(2-)  (cytosol)
   Genes: ERR2221132.contigs.RAST.CDS.2363
   KEGG R00291; MetaNetX MNXR105057

5. UDPglucose-Hexose-1-Phosphate Uridylyltransferase, EC 2.7.7.12
   D-galactopyranose 1-phosphate + UDPglucose <=> D-Glucose 1-phosphate + UDP-D-galactose(2-)  (cytosol)
   KEGG R00955; MetaNetX MNXR105090

6. UTP-Glucose-1-Phosphate Uridylyltransferase, EC 2.7.7.9
   D-Glucose 1-phosphate + proton + UTP <=> Diphosphate + UDPglucose  (cytosol)
   Genes: ERR2221132.contigs.RAST.CDS.3721 or ERR2221132.contigs.RAST.CDS.445 or ERR2221132.contigs.RAST.CDS.118
   MetaNetX MNXR69105

Subsystem: Galactose metabolism